Nucleotide Metabolism in Nitratireductor basaltis RR3 28
Subsystem of EMBL GEMs Nitratireductor basaltis RR3 28, a genome-scale metabolic model of Nitratireductor basaltis RR3 28. It holds 3 reactions and 3 genes.
The model file names no subsystems; reactions are grouped by the subsystem or pathway that their identifiers have in BiGG, VMH, KEGG or MetaCyc, so a group may be only a fragment of its pathway.

- AMP + Inorganic triphosphate <=> ADP + Diphosphate in the cytosol. Adenylate kinase (Inorganic triphosphate) (EC 2.7.4.3), encoded by WP_075996204.1.
- ATP + Ammonium + UTP => ADP + CTP + 2 H+ + Phosphate in the cytosol. CTP synthase  NH3 (EC 6.3.4.2), encoded by WP_075996444.1.
- H+ + H2O + 5-Methylcytosine <=> Ammonium + Thymine in the cytosol. 5-Methylcytosine aminohydrolase (EC 3.5.4.1), encoded by WP_083649611.1.

Genes: WP_075996204.1, WP_075996444.1, WP_083649611.1